Organism: Escherichia coli APEC O1. Proteins placed by automatic annotation (unreviewed entries).

Sub-pathway: phosphatidate from CDP-diacylglycerol
Step 1 of 1: CDP-diacylglycerol diphosphatase (EC 3.6.1.26). Genes: cdh (APECO1_2551, A0A0H2Z4H8)
  a CDP-1,2-diacyl-sn-glycerol + H2O = a 1,2-diacyl-sn-glycero-3-phosphate + CMP + 2 H(+) [RHEA:15221]

Pathway: CDP-diacylglycerol degradation (phospholipid metabolism) in Escherichia coli APEC O1.
